# Base excision repair - Capnocytophaga canimorsus
KEGG pathway ccm03410
Organism: Capnocytophaga canimorsus (Prokaryotes > Bacteria > Bacteroidota > Capnocytophaga)
Genes are placed on KEGG's reference pathway by orthology. The organism may not use every step.
Class: Genetic Information Processing > Replication and repair

[Genes]
Ccan_11370: DNA-(apurinic or apyrimidinic site) lyase [K10773; EC 3.2.2.-, 4.2.99.18]
Ccan_13060: Uracil-DNA glycosylase [K03648; EC 3.2.2.27]
Ccan_01280: Probable A/G-specific adenine glycosylase yfhQ [K03575; EC 3.2.2.31]
Ccan_17410: Exodeoxyribonuclease [K01142; EC 3.1.11.2]
Ccan_17220: DNA polymerase I [K02335; EC 2.7.7.7]
Ccan_18850: Single-stranded-DNA-specific exonuclease recJ [K07462; EC 3.1.-.-]
Ccan_16270: Polydeoxyribonucleotide synthase [NAD+] [K01972; EC 6.5.1.2]
